MapMan bin: Protein homeostasis > protein quality control > ribosome-associated chaperone activities > NAC chaperone heterodimer
Species: Sorghum bicolor
Database: MapMan bin assignment (PLAZA 5.0)
Identifier: 19.1.2.1
Parent bin: Protein homeostasis > protein quality control > ribosome-associated chaperone activities
Child terms with annotated genes: Protein homeostasis > protein quality control > ribosome-associated chaperone activities > NAC chaperone heterodimer > subunit alpha (3); Protein homeostasis > protein quality control > ribosome-associated chaperone activities > NAC chaperone heterodimer > subunit beta (3)

Protein homeostasis > protein quality control > ribosome-associated chaperone activities > NAC chaperone heterodimer > subunit alpha (3):
- LOC8082651 (nascent polypeptide-associated complex subunit alpha-like protein 1)
- LOC8085725 (nascent polypeptide-associated complex subunit alpha-like protein 4)
- LOC8060608 (nascent polypeptide-associated complex subunit alpha-like protein 1)

Protein homeostasis > protein quality control > ribosome-associated chaperone activities > NAC chaperone heterodimer > subunit beta (3):
- LOC8060868 (basic transcription factor 3)
- LOC8067135 (basic transcription factor 3)
- LOC8078022 (basic transcription factor 3)
